Organism: Tieghemostelium lacteum. Proteins placed by automatic annotation (unreviewed entries).

Member: protein xylosyltransferase (EC 2.4.2.26). Genes: DLAC_03661 (A0A152A0D6), DLAC_01845 (A0A152A6H2), DLAC_01856 (A0A152A6H9)
  L-seryl-[protein] + UDP-alpha-D-xylose = 3-O-(beta-D-xylosyl)-L-seryl-[protein] + UDP + H(+) [RHEA:50192]

Pathway: chondroitin sulfate biosynthesis (glycan metabolism) in Tieghemostelium lacteum.
